Organism: Nitratidesulfovibrio vulgaris Hildenborough, genome GCF_000195755.1 (Thermodesulfobacteriota); 5 of 5 orthologous groups of one pathway present.

- GcvP1, Glycine cleavage system protein P (pyridoxal-binding), N-terminal domain (COG0403; EC 1.4.4.2): DVU_RS06710 (WP_010938718.1, 443 aa)
  N(6)-[(R)-lipoyl]-L-lysyl-[glycine-cleavage complex H protein] + glycine + H(+) = N(6)-[(R)-S(8)-aminomethyldihydrolipoyl]-L-lysyl-[glycine-cleavage complex H protein] + CO2
- GcvP2, Glycine cleavage system protein P (pyridoxal-binding), C-terminal domain (COG1003; EC 1.4.4.2): DVU_RS06705 (WP_010938717.1, 481 aa)
  N(6)-[(R)-lipoyl]-L-lysyl-[glycine-cleavage complex H protein] + glycine + H(+) = N(6)-[(R)-S(8)-aminomethyldihydrolipoyl]-L-lysyl-[glycine-cleavage complex H protein] + CO2
- GcvT, Glycine cleavage system protein T (aminomethyltransferase) (COG0404; EC 2.1.2.10): DVU_RS08010 (WP_010938973.1, 376 aa)
  N(6)-[(R)-S(8)-aminomethyldihydrolipoyl]-L-lysyl-[protein] + (6S)-5,6,7,8-tetrahydrofolate = N(6)-[(R)-dihydrolipoyl]-L-lysyl-[protein] + (6R)-5,10-methylene-5,6,7,8-tetrahydrofolate + NH4(+)
- GcvH, Glycine cleavage system protein H (lipoate-binding) (COG0509): DVU_RS06715 (WP_010938719.1, 127 aa)
- Lpd, Dihydrolipoyl dehydrogenase (COG1249; EC 1.8.1.4): DVU_RS04900 (WP_010938336.1, 480 aa), DVU_RS06465 (WP_010938663.1, 540 aa), DVU_RS06700 (WP_010938716.1, 456 aa)
  N(6)-[(R)-dihydrolipoyl]-L-lysyl-[protein] + NAD(+) = N(6)-[(R)-lipoyl]-L-lysyl-[protein] + NADH + H(+)

Pathway or system: Glycine cleavage.
